Organism: Sisymbrium irio
Source: PlantRegMap
Method: promoter scan with the factor's binding motif, no further support

Genes with the motif in their promoter (839):
676696350, 676696736, 676696780, 676697018, 676697258, 676697658, 676698624, 676698694, 676698926, 676699010, 676699088, 676699232, 676699562, 676699596, 676699836, 676699938, 676699960, 676700242, 676700342, 676700572, 676700630, 676700854, 676700934, 676700946, 676701052,
676701078, 676701106, 676701258, 676701632, 676701668, 676702222, 676702372, 676702412, 676702498, 676702596, 676703198, 676703440, 676703610, 676703642, 676703696, 676703874, 676704308, 676704332, 676704404, 676704438, 676704452, 676704506, 676704550, 676704642, 676704670,
676704672, 676704710, 676704748, 676704882, 676704892, 676704982, 676705254, 676705634, 676705738, 676706008, 676706246, 676706532, 676706600, 676706662, 676706664, 676706690, 676706748, 676706838, 676706850, 676706980, 676707214, 676707580, 676707706, 676707910, 676707952,
676708082, 676708120, 676708148, 676708184, 676708326, 676708352, 676708458, 676708464, 676708584, 676708668, 676708682, 676708694, 676708850, 676708998, 676709280, 676709326, 676709630, 676709726, 676709832, 676709836, 676709844, 676709978, 676710026, 676710036, 676710062,
676710090, 676710560, 676710866, 676710952, 676711322, 676711636, 676711690, 676711710, 676711754, 676711756, 676711948, 676711956, 676711998, 676712000, 676712108, 676712362, 676712482, 676712518, 676712572, 676712810, 676712850, 676713002, 676713124, 676713134, 676713220,
676713278, 676713320, 676713434, 676713444, 676713496, 676713508, 676713710, 676713776, 676713802, 676714002, 676714158, 676714220, 676714242, 676714308, 676714310, 676714416, 676714484, 676714504, 676714734, 676715010, 676715026, 676715032, 676715070, 676715090, 676715580,
676715740, 676715742, 676715876, 676715928, 676715992, 676716116, 676716148, 676716432, 676716550, 676716692, 676716740, 676716806, 676716808, 676716846, 676716876, 676717050, 676717080, 676717126, 676717344, 676717562, 676717600, 676717664, 676717720, 676717838, 676717992,
676718074, 676718272, 676718440, 676718574, 676718580, 676718638, 676718802, 676718850, 676718978, 676719020, 676719028, 676719136, 676719306, 676719420, 676719536, 676719556, 676719624, 676719796, 676719870, 676719958, 676720128, 676720230, 676720268, 676720346, 676720588,
676720984, 676720988, 676721422, 676721478, 676721502, 676721596, 676721668, 676721750, 676721960, 676722316, 676722338, 676722348, 676722422, 676722424, 676722534, 676722544, 676722590, 676722626, 676722876, 676723070, 676723130, 676723228, 676723464, 676723526, 676723930,
676724016, 676724030, 676724086, 676724124, 676724170, 676724178, 676724252, 676724270, 676724350, 676724424, 676724816, 676724900, 676724910, 676724956, 676725004, 676725010, 676725056, 676725306, 676725312, 676725380, 676725494, 676725624, 676725632, 676725878, 676726018,
676726320, 676726402, 676726506, 676726564, 676726680, 676726732, 676726758, 676727128, 676727292, 676727384, 676727876, 676728354, 676728396, 676728602, 676728604, 676728704, 676729500, 676729542, 676729576, 676729672, 676729794, 676729806, 676729826, 676729832, 676730088,
676730224, 676730250, 676730284, 676730336, 676730338, 676730354, 676730520, 676730710, 676730882, 676731000, 676731140, 676731158, 676731476, 676731538, 676731608, 676731770, 676731930, 676731944, 676731984, 676732060, 676732436, 676732524, 676732526, 676732654, 676732888,
676732902, 676733060, 676733430, 676733460, 676733462, 676733598, 676733684, 676733696, 676733712, 676733750, 676733772, 676733790, 676733798, 676733844, 676733934, 676734146, 676734156, 676734312, 676734362, 676735106, 676735342, 676735352, 676735450, 676735606, 676736138,
676736716, 676736756, 676736774, 676737190, 676737422, 676737496, 676737506, 676737640, 676737688, 676737766, 676737830, 676737894, 676738094, 676738338, 676738616, 676738618, 676738800, 676738808, 676738962, 676739018, 676739330, 676739494, 676739522, 676739678, 676739738,
676739754, 676740048, 676740154, 676740428, 676740472, 676740482, 676740546, 676740872, 676740898, 676740986, 676741010, 676741670, 676741854, 676741888, 676741976, 676741978, 676742118, 676742226, 676742254, 676742292, 676742390, 676742502, 676742956, 676743114, 676743476,
676743484, 676743514, 676743720, 676743858, 676743890, 676744078, 676744080, 676744110, 676744136, 676744216, 676744384, 676744528, 676744534, 676744596, 676744642, 676744682, 676744718, 676744758, 676744822, 676744874, 676745068, 676745082, 676745138, 676745426, 676745502,
676745546, 676745786, 676745790, 676746236, 676746256, 676746258, 676746456, 676746476, 676746616, 676746814, 676746846, 676746848, 676746882, 676746938, 676747344, 676747374, 676747406, 676747494, 676747554, 676747630, 676748140, 676748142, 676748422, 676748492, 676748738,
676748902, 676748968, 676749318, 676749544, 676749576, 676749732, 676749766, 676749770, 676749802, 676749810, 676749862, 676749866, 676750054, 676750060, 676750078, 676750104, 676750198, 676750352, 676750828, 676750914, 676750974, 676751066, 676751180, 676751350, 676751482,
676751494, 676751636, 676751638, 676751652, 676751814, 676751816, 676751994, 676752080, 676752308, 676752324, 676752414, 676752422, 676752572, 676752608, 676752610, 676752660, 676752776, 676753024, 676753214, 676753284, 676753414, 676753430, 676753584, 676753840, 676753854,
676753866, 676753896, 676754006, 676754166, 676754220, 676754344, 676754444, 676754566, 676754642, 676754716, 676755202, 676755590, 676755598, 676755680, 676755748, 676755868, 676755996, 676756032, 676756048, 676756074, 676756382, 676756590, 676756612, 676756702, 676756726,
676756912, 676757192, 676757270, 676757786, 676757828, 676757834, 676757838, 676757984, 676757990, 676758046, 676758210, 676758262, 676758326, 676758328, 676758488, 676758594, 676758598, 676758612, 676758672, 676758792, 676759020, 676759240, 676759352, 676759620, 676759680,
676759778, 676759946, 676759976, 676760038, 676760044, 676760198, 676760324, 676760510, 676760750, 676760818, 676760842, 676760940, 676761016, 676761120, 676761410, 676761412, 676761506, 676761566, 676761586, 676761930, 676761934, 676762028, 676762034, 676762210, 676762250,
676762290, 676762398, 676762476, 676762496, 676762786, 676762926, 676763292, 676763294, 676763302, 676763332, 676763396, 676763432, 676763478, 676763504, 676763560, 676763846, 676763894, 676764060, 676764176, 676764288, 676764360, 676764410, 676764412, 676764480, 676764564,
676764800, 676765206, 676765284, 676765286, 676765318, 676765320, 676765324, 676765428, 676765430, 676765470, 676765650, 676765876, 676765944, 676766102, 676766182, 676766296, 676766298, 676766330, 676766638, 676766916, 676767134, 676767184, 676767468, 676767648, 676767688,
676767714, 676767772, 676767994, 676767996, 676768002, 676768016, 676768178, 676768182, 676768282, 676768356, 676768388, 676768500, 676768668, 676768678, 676768858, 676768964, 676768990, 676769060, 676769208, 676769234, 676769604, 676769638, 676769696, 676769702, 676769708,
676769914, 676769922, 676769954, 676769964, 676770002, 676770116, 676770228, 676770246, 676770446, 676770736, 676770932, 676770942, 676770944, 676771030, 676771104, 676771264, 676771284, 676771340, 676771368, 676771374, 676771376, 676771448, 676771590, 676771636, 676771710,
676771742, 676771766, 676771840, 676771944, 676772056, 676772202, 676772210, 676772230, 676772248, 676772440, 676772634, 676772648, 676772664, 676772728, 676772806, 676773358, 676773410, 676773606, 676773624, 676773820, 676773842, 676773964, 676774044, 676774136, 676774206,
676774338, 676774470, 676774488, 676774612, 676774858, 676774882, 676774982, 676775022, 676775096, 676775110, 676775252, 676775380, 676775642, 676775696, 676775724, 676775726, 676776018, 676776082, 676776254, 676776328, 676776458, 676776640, 676776710, 676776772, 676776834,
676777046, 676777074, 676777234, 676777334, 676777454, 676777470, 676777760, 676777796, 676777836, 676777878, 676777886, 676778260, 676778264, 676778432, 676778496, 676778620, 676778636, 676778734, 676778778, 676778940, 676779186, 676779656, 676779896, 676780374, 676780404,
676780954, 676781040, 676781166, 676781438, 676781494, 676781604, 676781746, 676781768, 676781862, 676781868, 676781942, 676782066, 676782154, 676782156, 676782212, 676782320, 676782390, 676782436, 676782470, 676782522, 676782748, 676782794, 676782976, 676783212, 676783234,
676783600, 676783618, 676783622, 676783660, 676783712, 676783722, 676783926, 676784032, 676784192, 676784246, 676784284, 676784512, 676784708, 676784828, 676784910, 676785052, 676785502, 676785652, 676785802, 676785816, 676785878, 676785944, 676786386, 676786426, 676786500,
676786558, 676786736, 676786928, 676787058, 676787290, 676787310, 676787436, 676787574, 676787596, 676787976, 676788082, 676788206, 676788232, 676788394, 676788498, 676788716, 676788962, 676789032, 676789368, 676789810, 676789948, 676789976, 676790114, 676790342, 676790756,
676790814, 676790816, 676790918, 676790952, 676790994, 676791056, 676791174, 676791252, 676791370, 676791724, 676791964, 676792024, 676792042, 676792068, 676792122, 676792148, 676792184, 676792188, 676792210, 676792384, 676792832, 676793232, 676793264, 676793640, 676793752,
676793870, 676793880, 676793992, 676794036, 676794038, 676794128, 676794200, 676794222, 676794230, 676794242, 676794812, 676794856, 676794888, 676794972

Regulon: 676725822 targets
